iIN800 (YeastsModels): Mitochondrial type II fatty acid synthase
Organism: Saccharomyces cerevisiae S288C
18 reactions and 4 genes.

reaction | equation | compartment | EC | gene rule | PMID
Acyl carrier protein, mitochondrial | NADH_C21H29N7O14P2 + ubiquinone-9_C54H82O4 -> NAD(+)_C21H27N7O14P2 + ubiquinol | mitochondrion | - | ACP1 [YKL192C] | -
3-oxoacyl-[acyl-carrier-protein] synthase homolog | acetyl-[acp]_C2H3OSR + malonyl-[acp]_C3H3O3SR -> acetoacetyl-[acp]_C4H5O2SR + acyl-carrier protein_HSR + CO2_CO2 | mitochondrion | 2.3.1.41 | CEM1 [YER061C] | -
Mitochondrial 3-oxoacyl-[acyl-carrier-protein] reductase | acetoacetyl-[acp]_C4H5O2SR + NADPH_C21H30N7O17P3 <-> NADP(+)_C21H28N7O17P3 + (R)-3-hydroxybutanoyl-[acp]_C4H7O2SR | mitochondrion | 1.-.-.- | OAR1 [YKL055C] | -
Mitochondrial 3-oxoacyl-[acyl-carrier-protein] reductase | 3-oxohexanoyl-[acp]_C6H9O2SR + NADPH_C21H30N7O17P3 <-> NADP(+)_C21H28N7O17P3 + (R)-3-hydroxyhexanoyl-[acp]_C6H11O2SR | mitochondrion | 1.-.-.- | OAR1 [YKL055C] | -
Mitochondrial 3-oxoacyl-[acyl-carrier-protein] reductase | 3-oxooctanoyl-[acp]_C8H13O2SR + NADPH_C21H30N7O17P3 <-> NADP(+)_C21H28N7O17P3 + (R)-3-hydroxyoctanoyl-[acp]_C8H15O2SR | mitochondrion | 1.-.-.- | OAR1 [YKL055C] | -
Mitochondrial 3-oxoacyl-[acyl-carrier-protein] reductase | 3-oxodecanoyl-[acp]_C10H17O2SR + NADPH_C21H30N7O17P3 <-> NADP(+)_C21H28N7O17P3 + (R)-3-hydroxydecanoyl-[acp]_C10H19O2SR | mitochondrion | 1.-.-.- | OAR1 [YKL055C] | -
Mitochondrial 3-oxoacyl-[acyl-carrier-protein] reductase | 3-oxododecanoyl-[acp]_C12H21O2SR + NADPH_C21H30N7O17P3 <-> NADP(+)_C21H28N7O17P3 + (R)-3-hydroxydodecanoyl-[acp]_C12H23O2SR | mitochondrion | 1.-.-.- | OAR1 [YKL055C] | -
Mitochondrial 3-oxoacyl-[acyl-carrier-protein] reductase | 3-oxotetradecanoyl-[acp]_C14H25O2SR + NADPH_C21H30N7O17P3 <-> NADP(+)_C21H28N7O17P3 + (R)-3-hydroxytetradecanoyl-[acp]_C14H27O2SR | mitochondrion | 1.-.-.- | OAR1 [YKL055C] | -
Mitochondrial 3-oxoacyl-[acyl-carrier-protein] reductase | 3-oxohexadecanoyl-[acp]_C16H29O2SR + NADPH_C21H30N7O17P3 <-> NADP(+)_C21H28N7O17P3 + (R)-3-hydroxypalmitoyl-[acp]_C16H31O2SR | mitochondrion | 1.-.-.- | OAR1 [YKL055C] | -
Mitochondrial 3-oxoacyl-[acyl-carrier-protein] reductase | 3-oxostearoyl-[acp]_C18H33O2SR + NADPH_C21H30N7O17P3 <-> NADP(+)_C21H28N7O17P3 + 3-hydroxyoctadecanoyl-[acp]_C18H35O2SR | mitochondrion | 1.-.-.- | OAR1 [YKL055C] | -
Malonyl CoA-acyl carrier protein transacylase, mitochondrial | acyl-carrier protein_HSR + malonyl-CoA_C24H38N7O19P3S <-> coenzyme A_C21H36N7O16P3S + malonyl-[acp]_C3H3O3SR | mitochondrion | 2.3.1.39 | MCT1 [YOR221C] | -
3-oxoacyl-[acyl-carrier-protein] synthase homolog | butyryl-[acp]_C4H7OSR + malonyl-[acp]_C3H3O3SR -> 3-oxohexanoyl-[acp]_C6H9O2SR + acyl-carrier protein_HSR + CO2_CO2 | mitochondrion | 2.3.1.41 | CEM1 [YER061C] | -
3-oxoacyl-[acyl-carrier-protein] synthase homolog | hexanoyl-[acp]_C6H11OSR + malonyl-[acp]_C3H3O3SR -> 3-oxooctanoyl-[acp]_C8H13O2SR + acyl-carrier protein_HSR + CO2_CO2 | mitochondrion | 2.3.1.41 | CEM1 [YER061C] | -
3-oxoacyl-[acyl-carrier-protein] synthase homolog | malonyl-[acp]_C3H3O3SR + octanoyl-[acp]_C8H15OSR -> 3-oxodecanoyl-[acp]_C10H17O2SR + acyl-carrier protein_HSR + CO2_CO2 | mitochondrion | 2.3.1.41 | CEM1 [YER061C] | -
3-oxoacyl-[acyl-carrier-protein] synthase homolog | decanoyl-[acp]_C10H19OSR + malonyl-[acp]_C3H3O3SR -> 3-oxododecanoyl-[acp]_C12H21O2SR + acyl-carrier protein_HSR + CO2_CO2 | mitochondrion | 2.3.1.41 | CEM1 [YER061C] | -
3-oxoacyl-[acyl-carrier-protein] synthase homolog | dodecanoyl-[acp]_C12H23OSR + malonyl-[acp]_C3H3O3SR -> 3-oxotetradecanoyl-[acp]_C14H25O2SR + acyl-carrier protein_HSR + CO2_CO2 | mitochondrion | 2.3.1.41 | CEM1 [YER061C] | -
3-oxoacyl-[acyl-carrier-protein] synthase homolog | malonyl-[acp]_C3H3O3SR + tetradecanoyl-[acp]_C14H27OSR -> 3-oxohexadecanoyl-[acp]_C16H29O2SR + acyl-carrier protein_HSR + CO2_CO2 | mitochondrion | 2.3.1.41 | CEM1 [YER061C] | -
3-oxoacyl-[acyl-carrier-protein] synthase homolog | hexadecanoyl-[acp]_C16H31OSR + malonyl-[acp]_C3H3O3SR -> 3-oxostearoyl-[acp]_C18H33O2SR + acyl-carrier protein_HSR + CO2_CO2 | mitochondrion | 2.3.1.41 | CEM1 [YER061C] | -

Genes: ACP1, CEM1, MCT1, OAR1